MapMan bin: Cellular respiration > glycolysis > cytosolic glycolysis > phosphofructokinase activities > ATP-dependent phosphofructokinase
Species: Oryza sativa Kitaake
Database: MapMan bin assignment (PLAZA 5.0)
Identifier: 2.1.1.1.1
Parent bin: Cellular respiration > glycolysis > cytosolic glycolysis > phosphofructokinase activities

Genes assigned to this bin (5):
OsKitaake01g066100, OsKitaake01g318100, OsKitaake05g232700, OsKitaake06g037100, OsKitaake05g063800
